Organism: Populus trichocarpa

Inferred computationally, by protein orthology, from the curated rice pathway; names of forms and residue numbers follow that pathway's proteins.

Steps (the source gives no order; links and order are inferred where one step's product is used by another):

Reaction 1: Sedoheptulose-bisphosphatase
Inputs: H2O + D-sedoheptulose-1,7-bisphosphate
Outputs: Pi + D-sedoheptulose-7-phosphate
Location: plastid stroma
Catalysed by: Homologues of Fructose-1,6-bisphosphatase (LOC_Os04g16680), sedoheptulose-bisphosphatase activity (EC 3.1.3.37)
Where:
  D-sedoheptulose-1,7-bisphosphate = sedoheptulose 1,7-bisphosphate(4-)
  D-sedoheptulose-7-phosphate = sedoheptulose 7-phosphate(2-)
  Homologues of Fructose-1,6-bisphosphatase (LOC_Os04g16680) = any of LOC112328513, LOC7458089
Next: step 2

Reaction 2: Transketolase
Inputs: D-glyceraldehyde-3-phosphate + D-sedoheptulose-7-phosphate
Outputs: D-ribose-5-phosphate + D-xylulose-5-phosphate
Location: plastid stroma
Catalysed by: Homologues of transketolase (LOC_OS06G04270.1), transketolase activity (EC 2.2.1.1)
Where:
  D-glyceraldehyde-3-phosphate = glyceraldehyde 3-phosphate
  D-ribose-5-phosphate = aldehydo-D-ribose 5-phosphate
  Homologues of transketolase (LOC_OS06G04270.1) = any of LOC18105204, LOC7453964
Next: step 12, step 3

Reaction 3: Ribose 5-phosphate epimerase
Inputs: D-ribose-5-phosphate
Outputs: D-ribulose-5-phosphate
Location: plastid stroma
Catalysed by: Ribose-5-phosphate isomerase, ribose-5-phosphate isomerase activity (EC 5.3.1.6)
Where:
  Ribose-5-phosphate isomerase = any of LOC7484701, Homologues of ribose-5-phosphate isomerase A (LOC_OS07G08030.1), Homologues of ribose-5-phosphate isomerase A (LOC_OS04G24140.1)
  Homologues of ribose-5-phosphate isomerase A (LOC_OS07G08030.1) = any of LOC18098956, LOC7487664
  Homologues of ribose-5-phosphate isomerase A (LOC_OS04G24140.1) = any of LOC7482872, LOC7475541, LOC7472990
Next: step 4

Reaction 4: Phosphoribulokinase
Inputs: D-ribulose-5-phosphate + ATP
Outputs: D-ribulose-1,5-bisphosphate + ADP
Location: plastid stroma
Catalysed by: Homologues of phosphoribulokinase/Uridine kinase family protein (LOC_OS02G47020.1), phosphoribulokinase activity (EC 2.7.1.19)
Where:
  D-ribulose-1,5-bisphosphate = D-ribose 1,5-bisphosphate
  Homologues of phosphoribulokinase/Uridine kinase family protein (LOC_OS02G47020.1) = any of LOC7465461, LOC18094096
Next: step 5

Reaction 5: Ribulose-bisphosphate carboxylase
Inputs: D-ribulose-1,5-bisphosphate + CO2 + H2O
Outputs: 3PG + H+
Location: plastid stroma
Catalysed by: Homologues of ribulose bisphosphate carboxylase small chain (LOC_OS12G17600.1), ribulose-bisphosphate carboxylase activity (EC 4.1.1.39)
Where:
  3PG = 3-phosphonato-D-glycerate(3-)
  Homologues of ribulose bisphosphate carboxylase small chain (LOC_OS12G17600.1) = any of LOC18099496, LOC7477424
Next: step 6

Reaction 6: 1,3-bisphospho-D-glycerate + ADP <=> 3-phosphoglycerate + ATP
Inputs: 3PG + ATP
Outputs: ADP + 1,3-Bisphospho-D-glycerate
Location: plastid stroma
Catalysed by: phosphoglycerate kinase, phosphoglycerate kinase activity (EC 2.7.2.3)
Where:
  1,3-Bisphospho-D-glycerate = 3-phosphonato-D-glyceroyl phosphate(4-)
  phosphoglycerate kinase = any of Homologues of phosphoglycerate kinase (LOC_Os01g58610), Homologues of phosphoglycerate kinase (LOC_OS02G07260.1)
  Homologues of phosphoglycerate kinase (LOC_Os01g58610) = any of LOC7496585, LOC7481598
  Homologues of phosphoglycerate kinase (LOC_OS02G07260.1) = any of LOC7492954, LOC7460679
Follows, from another pathway: D-glyceraldehyde 3-phosphate + NAD+ + orthophosphate <=> 1,3-bisphospho-D-glycerate + NADH + H+ [cytosol]
Next: step 7

Reaction 7: Glyceraldehyde-3-phosphate dehydrogenase (NAD(P)) (phosphorylating)
Inputs: 1,3-Bisphospho-D-glycerate + NAD(P)H
Outputs: D-glyceraldehyde-3-phosphate + NAD(P)+ + Pi
Location: plastid stroma
Catalysed by: Homologues of GAPA (LOC_OS04G38600.1), glyceraldehyde-3-phosphate dehydrogenase (phosphorylating, [NAD(P)+] ) activity (EC 1.2.1.59)
Where:
  NAD(P)H = any of NADH, NADPH
  NAD(P)+ = any of NAD+, NADP+
  Homologues of GAPA (LOC_OS04G38600.1) = any of LOC112326437, LOC7457998
Follows, from another pathway: 1,3-bisphospho-D-glycerate + ADP <=> 3-phosphoglycerate + ATP [cytosol]
Next: step 2, step 8, step 9, step 11

Reaction 8: D-glyceraldehyde 3-phosphate <=> dihydroxyacetone phosphate
Inputs: D-glyceraldehyde-3-phosphate
Outputs: DHAP
Location: plastid stroma
Catalysed by: Triosephosphate isomerase, triose-phosphate isomerase activity (EC 5.3.1.1)
Where:
  DHAP = glycerone phosphate(2-)
  Triosephosphate isomerase = any of Homologues of triosephosphate isomerase (LOC_OS09G36450.1), Homologues of Triosephosphate isomerase (LOC_Os01g62420)
  Homologues of triosephosphate isomerase (LOC_OS09G36450.1) = any of LOC7453631, LOC7494267
  Homologues of Triosephosphate isomerase (LOC_Os01g62420) = any of LOC7465110, LOC7487962, LOC7458145, LOC7488116
Follows, from another pathway: Fructose 1,6-bisphosphate <=> dihydroxyacetone phosphate + glyceraldehyde 3-phosphate [cytosol]
Next: step 9

Reaction 9: Fructose 1,6-bisphosphate <=> dihydroxyacetone phosphate + glyceraldehyde 3-phosphate
Inputs: DHAP + D-glyceraldehyde-3-phosphate
Outputs: D-Fructose 1,6-bisphosphate
Location: plastid stroma
Catalysed by: fructose-bisphospate aldolase, fructose-bisphosphate aldolase activity (EC 4.1.2.13)
Where:
  D-Fructose 1,6-bisphosphate = beta-D-fructofuranose 1,6-bisphosphate(4-)
  fructose-bisphospate aldolase = any of LOC7474828, Homologues of Fructose-bisphosphate aldolase (LOC_Os01g02880 ), Homologues of Fructose-bisphosphate aldolase (LOC_Os06g40640), Homologues of fructose-bisphospate aldolase (LOC_OS01G67860.1)
  Homologues of Fructose-bisphosphate aldolase (LOC_Os01g02880 ) = any of LOC7459807, LOC7488380
  Homologues of Fructose-bisphosphate aldolase (LOC_Os06g40640) = any of LOC18103531, LOC7457647
  Homologues of fructose-bisphospate aldolase (LOC_OS01G67860.1) = any of LOC18100476, LOC7488954
Follows, from another pathway: D-glyceraldehyde 3-phosphate + NAD+ + orthophosphate <=> 1,3-bisphospho-D-glycerate + NADH + H+ [cytosol]
Next: step 10

Reaction 10: Fructose-bisphosphatase
Inputs: D-Fructose 1,6-bisphosphate + H2O
Outputs: Fru(6)P + Pi
Location: plastid stroma
Catalysed by: fructose-1,6-bisphosphatase, fructose 1,6-bisphosphate 1-phosphatase activity (EC 3.1.3.11)
Where:
  Fru(6)P = D-fructofuranose 6-phosphate(2-)
  fructose-1,6-bisphosphatase = any of Potri.016G106900.v4.1, LOC7472525
Follows, from another pathway: Fructose 1,6-bisphosphate <=> dihydroxyacetone phosphate + glyceraldehyde 3-phosphate [cytosol]
Next: step 11

Reaction 11: Transketolase
Inputs: Fru(6)P + D-glyceraldehyde-3-phosphate
Outputs: D-xylulose-5-phosphate + D-erythrose-4-phosphate
Location: plastid stroma
Catalysed by: Homologues of transketolase (LOC_OS06G04270.1), transketolase activity (EC 2.2.1.1)
Next: step 12

Reaction 12: ribulose phosphate 3-epimerase
Inputs: D-xylulose-5-phosphate
Outputs: D-ribulose-5-phosphate
Location: plastid stroma
Catalysed by: ribulose-phosphate 3-epimerase, D-ribulose-phosphate 3-epimerase activity (EC 5.1.3.1)
Where:
  ribulose-phosphate 3-epimerase = any of LOC112327520, LOC18105789
Next: step 4

Members (37): LOC112326437, LOC112327520, LOC112328513, LOC18094096, LOC18098956, LOC18099496, LOC18100476, LOC18103531, LOC18105204, LOC18105789, LOC7453631, LOC7453964, LOC7457647, LOC7457998, LOC7458089, LOC7458145, LOC7459807, LOC7460679, LOC7465110, LOC7465461, LOC7472525, LOC7472990, LOC7474828, LOC7475541, LOC7477424, LOC7481598, LOC7482872, LOC7484701, LOC7487664, LOC7487962, LOC7488116, LOC7488380, LOC7488954, LOC7492954, LOC7494267, LOC7496585, Potri.016G106900.v4.1

These steps make up the pathway: Calvin cycle
Plant Reactome R-PTI-1119519; GO: reductive pentose-phosphate cycle (GO:0019253)

Part of: Carbohydrate metabolism